6-hydroxymethyl-dihydropterin diphosphate biosynthesis I

Organism: Oryza meridionalis
Source: OmeridionalisCyc enzyme list, placed on PMN pathways by enzyme name (computationally predicted pathway/genome database)

Identifier: PWY-6147
Pathway class: 6-Hydroxymethyl-Dihydropterin Diphosphate Biosynthesis
Evidence in the reference record: experimental

Summary (from the reference record of this pathway):
6-hydroxymethyl-dihydropterin diphosphate is the pterin precursor for the biosynthesis of several important cofactors, including tetrahydrofolate, methanopterin and sarcinapterin. This pterin is synthesized from GTP in a pathway that starts with GTP cyclohydrolase I, which converts GTP into 7,8-dihydroneopterin triphosphate. The triphosphate motif is removed by process that is still not completely understood, and the resulting 7,8-dihydro-D-neopterin is converted to 6-hydroxymethyl-7,8-dihydropterin by dihydroneopterin aldolase (FolB). In plants the pterin moiety is formed from GTP in the cytosol.

Reaction steps:
1. GTP + H2O => H+ + formate + 7,8-dihydroneopterin 3'-triphosphate (EC 3.5.4.16; GTP-CYCLOHYDRO-I-RXN)
   enzyme: GTP cyclohydrolase I, encoded by OMERI04G23830
2. 7,8-dihydroneopterin 3'-triphosphate + H2O => H+ + 7,8-dihydroneopterin 3'-phosphate + diphosphate (EC 3.6.1.67; H2NEOPTERINP3PYROPHOSPHOHYDRO-RXN)
   no enzyme is linked to this step in the database
3. 7,8-dihydroneopterin 3'-phosphate + H2O => D-erythro-7,8-dihydroneopterin + phosphate (EC 3.6.1; DIHYDRONEOPTERIN-MONO-P-DEPHOS-RXN)
   no enzyme is linked to this step in the database
4. D-erythro-7,8-dihydroneopterin => glycolaldehyde + 6-(hydroxymethyl)-7,8-dihydropterin (EC 4.1.2.25; H2NEOPTERINALDOL-RXN)
   enzyme: dihydroneopterin aldolase, encoded by OMERI06G04200, OMERI08G18160, OMERI09G14730
5. 6-(hydroxymethyl)-7,8-dihydropterin + ATP => H+ + (7,8-dihydropterin-6-yl)methyl diphosphate + AMP (EC 2.7.6.3; H2PTERIDINEPYROPHOSPHOKIN-RXN)
   enzyme: 2-amino-4-hydroxy-6-hydroxymethyldihydropteridine diphosphokinase, encoded by OMERI07G18700

Genes (5): OMERI04G23830, OMERI06G04200, OMERI08G18160, OMERI09G14730, OMERI07G18700
